Coenzyme A biosynthesis in Methylocaldum marinum

Class: Cofactor biosynthesis. Proteins placed by automatic annotation (unreviewed entries).

Sub-pathway: CoA from (R)-pantothenate
Step 1 of 5: pantothenate kinase (EC 2.7.1.33). Genes: coaX (sS8_5351, A0A250L059)
  (R)-pantothenate + ATP = (R)-4'-phosphopantothenate + ADP + H(+) [RHEA:16373]
Step 3 of 5: phosphopantothenoylcysteine decarboxylase (EC 4.1.1.36); phosphopantothenate--cysteine ligase (CTP) (EC 6.3.2.5). Genes: coaBC (sS8_4194, A0A250KX82)
  N-[(R)-4-phosphopantothenoyl]-L-cysteine + H(+) = (R)-4'-phosphopantetheine + CO2 [RHEA:16793]
  (R)-4'-phosphopantothenate + L-cysteine + CTP = N-[(R)-4-phosphopantothenoyl]-L-cysteine + CMP + diphosphate + H(+) [RHEA:19397]
Step 4 of 5: pantetheine-phosphate adenylyltransferase (EC 2.7.7.3). Genes: coaD (sS8_4557, A0A250KXZ1)
  (R)-4'-phosphopantetheine + ATP + H(+) = 3'-dephospho-CoA + diphosphate [RHEA:19801]
Step 5 of 5: dephospho-CoA kinase (EC 2.7.1.24). Genes: coaE (sS8_2291, A0A250KRE0)
  3'-dephospho-CoA + ATP = ADP + CoA + H(+) [RHEA:18245]
